# Vesicle trafficking > ER export trafficking

Organism: Eragrostis curvula
Source: MapMan bin assignment (PLAZA 5.0)

Vesicle trafficking > ER export trafficking > Coat protein II (COPII) coatomer machinery (25):
EJB05_28125, EJB05_32586, EJB05_26696, EJB05_12494, EJB05_21951, EJB05_55212, EJB05_53333, EJB05_46634, EJB05_48716, EJB05_01835, EJB05_32109, EJB05_53974, EJB05_30631, EJB05_01110, EJB05_43321, EJB05_55284, EJB05_12495, EJB05_25537, EJB05_01094, EJB05_13014, EJB05_13008, EJB05_12991, EJB05_04572, EJB05_10757, EJB05_27957

Vesicle trafficking > ER export trafficking > protein cargo receptor activities (12):
EJB05_01436, EJB05_04557, EJB05_06408, EJB05_11068, EJB05_20218, EJB05_42214, EJB05_43263, EJB05_45747, EJB05_46419, EJB05_48051, EJB05_48738, EJB05_50528

Vesicle trafficking > ER export trafficking > vesicle tethering (8):
EJB05_08133 EJB05_10861 EJB05_20799 EJB05_32678 EJB05_38742 EJB05_38849 EJB05_44475 EJB05_51530

Identifier: 22.1
Parent bin: Vesicle trafficking
Child terms with annotated genes: Vesicle trafficking > ER export trafficking > Coat protein II (COPII) coatomer machinery (25); Vesicle trafficking > ER export trafficking > protein cargo receptor activities (12); Vesicle trafficking > ER export trafficking > vesicle tethering (8)
